Organism: Lactococcus protaetiae. Proteins placed by automatic annotation (unreviewed entries).

Sub-pathway: protein N(6)-(lipoyl)lysine from lipoate
Step 1 of 2: lipoate--protein ligase (EC 6.3.1.20). Genes: FLP15_02715 (A0A514Z717)
  L-lysyl-[lipoyl-carrier protein] + (R)-lipoate + ATP = N(6)-[(R)-lipoyl]-L-lysyl-[lipoyl-carrier protein] + AMP + diphosphate + H(+) [RHEA:49288]

Pathway: protein lipoylation via exogenous pathway (protein modification) in Lactococcus protaetiae.
